Cyanoamino acid metabolism - Streptococcus cristatus
KEGG pathway soi00460
Organism: Streptococcus cristatus (Prokaryotes > Bacteria > Bacilli > Streptococcus)
Genes are placed on KEGG's reference pathway by orthology. The organism may not use every step.
Class: Metabolism > Metabolism of other amino acids

Reactions:
L-Asparagine => L-Aspartate. L-Asparagine + H2O <=> L-Aspartate + Ammonia (R00485, EC 3.5.1.1). Catalysed by L-asparaginase: I872_08460.
Glycine <=> L-Serine. 5,10-Methylenetetrahydrofolate + Glycine + H2O <=> Tetrahydrofolate + L-Serine (R00945, EC 2.1.2.1). Catalysed by glycine hydroxymethyltransferase: glyA (I872_03310).
